TDRD9: predicted functional interactions
Reactome functional interaction network. Organism: Homo sapiens.

TDRD9 has a predicted functional interaction (classifier score) with DDX25 (0.89).